Respiration in Leptotrichia hongkongensis JMUB5056
Subsystem of AGORA2 Leptotrichia hongkongensis JMUB5056, a genome-scale metabolic model of Leptotrichia hongkongensis JMUB5056, version 2.01. It holds 4 reactions and 1 gene.
Reactions are grouped by the subsystem they have in other AGORA2 strains.

1. ATP synthase (four protons for one ATP), periplasmatic
   ADP [cytoplasm] + 4 H+ [periplasm] + phosphate [cytoplasm] -> ATP [cytoplasm] + H2O [cytoplasm] + 3 H+ [cytoplasm]

2. NADH dehydrogenase (menaquinone-8 & 0 protons), EC 1.6.5.3
   H+ + Menaquinone 8 + NADH -> Menaquinol 8 + NAD+  (cytoplasm)
   Genes: Leptotrichia_hongkongensis_JMUB5056__.RAST.CDS.1110

3. NADH dehydrogenase (ubiquinone-8 ), EC 1.6.5.3
   H+ + NADH + Ubiquinone-8 -> NAD+ + Ubiquinol-8  (cytoplasm)
   Genes: Leptotrichia_hongkongensis_JMUB5056__.RAST.CDS.1110

4. NADH dehydrogenase (demethylmenaquinone-8 & 0 protons), EC 1.6.5.3
   2-Demethylmenaquinone 8 + H+ + NADH -> 2-Demethylmenaquinol 8 + NAD+  (cytoplasm)
   Genes: Leptotrichia_hongkongensis_JMUB5056__.RAST.CDS.1110